Organism: Effusibacillus dendaii skT53, genome GCF_015097055.1 (Bacilli); 10 of 11 orthologous groups of one pathway present.

- PrsA, Phosphoribosylpyrophosphate synthetase (COG0462; EC 2.7.6.1): skT53_RS12330 (WP_200757373.1, 314 aa)
  D-ribose 5-phosphate + ATP = 5-phospho-alpha-D-ribose 1-diphosphate + AMP + H(+)
- HisG, ATP phosphoribosyltransferase (COG0040; EC 2.4.2.17): skT53_RS14935 (WP_200758458.1, 218 aa)
  1-(5-phospho-beta-D-ribosyl)-ATP + diphosphate = 5-phospho-alpha-D-ribose 1-diphosphate + ATP
- HisI2, Phosphoribosyl-ATP pyrophosphohydrolase (COG0140; EC 3.6.1.31): skT53_RS14965 (WP_200758466.1, 255 aa)
  1-(5-phospho-beta-D-ribosyl)-ATP + H2O = 1-(5-phospho-beta-D-ribosyl)-5'-AMP + diphosphate + H(+)
- HisI1, Phosphoribosyl-AMP cyclohydrolase (COG0139; EC 3.5.4.19): skT53_RS14965 (WP_200758466.1, 255 aa)
  1-(5-phospho-beta-D-ribosyl)-5'-AMP + H2O = 1-(5-phospho-beta-D-ribosyl)-5-[(5-phospho-beta-D-ribosylamino)methylideneamino]imidazole-4-carboxamide
- HisA, Phosphoribosylformimino-5-aminoimidazole carboxamide ribonucleotide (ProFAR) isomerase (COG0106; EC 5.3.1.16): skT53_RS14955 (WP_200758462.1, 257 aa)
  1-(5-phospho-beta-D-ribosyl)-5-[(5-phospho-beta-D-ribosylamino)methylideneamino]imidazole-4-carboxamide = 5-[(5-phospho-1-deoxy-D-ribulos-1-ylimino)methylamino]-1-(5-phospho-beta-D-ribosyl)imidazole-4-carboxamide
- HisF, Imidazole glycerol-phosphate, synthase subunit (COG0107; EC 4.3.2.10): skT53_RS14960 (WP_200758464.1, 253 aa)
  5-[(5-phospho-1-deoxy-D-ribulos-1-ylimino)methylamino]-1-(5-phospho-beta-D-ribosyl)imidazole-4-carboxamide + L-glutamine = D-erythro-1-(imidazol-4-yl)glycerol 3-phosphate + 5-amino-1-(5-phospho-beta-D-ribosyl)imidazole-4-carboxamide + L-glutamate + H(+)
- HisH, Imidazole glycerol-phosphate synthase, glutamine amidotransferase subunit (COG0118; EC 4.3.2.10): skT53_RS14950 (WP_200758460.1, 206 aa)
  5-[(5-phospho-1-deoxy-D-ribulos-1-ylimino)methylamino]-1-(5-phospho-beta-D-ribosyl)imidazole-4-carboxamide + L-glutamine = D-erythro-1-(imidazol-4-yl)glycerol 3-phosphate + 5-amino-1-(5-phospho-beta-D-ribosyl)imidazole-4-carboxamide + L-glutamate + H(+)
- HisB2, Imidazole glycerol-phosphate dehydratase (COG0131; EC 4.2.1.19): skT53_RS14945 (WP_200761010.1, 194 aa)
  D-erythro-1-(imidazol-4-yl)glycerol 3-phosphate = 3-(imidazol-4-yl)-2-oxopropyl phosphate + H2O
- HisB1/GmhB, Histidinol phosphatase, HAD superfamily (COG0241; EC 3.1.3.15): skT53_RS17360 (WP_200759026.1, 178 aa)
  L-histidinol phosphate + H2O = L-histidinol + phosphate
- HisD, Histidinol dehydrogenase (COG0141; EC 1.1.1.23): skT53_RS14940 (WP_200761009.1, 426 aa)
  L-histidinol + 2 NAD(+) + H2O = L-histidine + 2 NADH + 3 H(+)
Not found in this genome: HIS2 (COG1387)

Pathway or system: Histidine biosynthesis.
